Gut microbiome atlas model msp_1172: Sphingolipid metabolism
Organism: unclassified Christensenellaceae-Catabacteriaceae (metagenomic species pangenome msp_1172)
4 reactions.
The model file names no subsystems; reactions are grouped by the subsystem or pathway that their identifiers have in BiGG, VMH, KEGG or MetaCyc, so a group may be only a fragment of its pathway.

1. Sphingomyelin cholinephosphohydrolase (rxn01844), EC 3.1.4.12
   H2O + Sphingomyelin → Ceramide + Phosphocholine  (cytosol)

2. beta-D-Galactosyl-1,4-beta-D-glucosylceramide galactohydrolase (rxn02409), EC 3.2.1.23
   H2O + LacCer → beta D-Galactose + Glucocerebroside  (cytosol)

3. D-Glucosyl-N-acylsphingosine glucohydrolase (rxn01089), EC 3.2.1.45
   H2O + Glucocerebroside → D-Glucose + Ceramide  (cytosol)

4. beta-D-Galactosyl-1,4-beta-D-glucosylceramide galactohydrolase (rxn11567), EC 3.2.1.23
   H2O + LacCer → Galactose + Glucocerebroside  (cytosol)